A KEGG organism pathway
Organism: Heterocephalus glaber (naked mole-rat) (Eukaryotes > Animals > Mammals > Rodents)
Derived from the reference map by orthology, which does not show that the pathway is active here.

Reaction sequence 1:
Step 1: Pyruvate + Thiamin diphosphate => 2-(alpha-Hydroxyethyl)thiamine diphosphate. Pyruvate + Thiamin diphosphate <=> 2-(alpha-Hydroxyethyl)thiamine diphosphate + CO2 (R00014, EC 1.2.4.1). Catalysed by pyruvate dehydrogenase E1 component subunit alpha: Pdha2 (101710793), Pdha1 (101716937); pyruvate dehydrogenase E1 component subunit beta: Pdhb (101714134).
Step 2: 2-(alpha-Hydroxyethyl)thiamine diphosphate + Enzyme N6-(lipoyl)lysine <=> [Dihydrolipoyllysine-residue acetyltransferase] S-acetyldihydrolipoyllysine + Thiamin diphosphate (R03270, EC 1.2.4.1). Catalysed by pyruvate dehydrogenase E1 component subunit alpha: Pdha2, Pdha1; pyruvate dehydrogenase E1 component subunit beta: Pdhb.
Step 3: [Dihydrolipoyllysine-residue acetyltransferase] S-acetyldihydrolipoyllysine <=> Acetyl-CoA + Enzyme N6-(dihydrolipoyl)lysine. Acetyl-CoA + Enzyme N6-(dihydrolipoyl)lysine <=> CoA + [Dihydrolipoyllysine-residue acetyltransferase] S-acetyldihydrolipoyllysine (R02569, EC 2.3.1.12). Catalysed by pyruvate dehydrogenase E2 component (dihydrolipoyllysine-residue acetyltransferase): Dlat (101698667).
- Alternative to steps 1-3: Pyruvate => Acetyl-CoA. Pyruvate + CoA + NAD+ <=> Acetyl-CoA + CO2 + NADH + H+ (R00209, EC 1.2.1.104). Catalysed by pyruvate dehydrogenase E1 component subunit alpha: Pdha2, Pdha1; pyruvate dehydrogenase E1 component subunit beta: Pdhb; dihydrolipoyl dehydrogenase: Dld (101699518); pyruvate dehydrogenase E2 component (dihydrolipoyllysine-residue acetyltransferase): Dlat.
Step 4: Enzyme N6-(dihydrolipoyl)lysine <=> Enzyme N6-(lipoyl)lysine. Enzyme N6-(dihydrolipoyl)lysine + NAD+ <=> Enzyme N6-(lipoyl)lysine + NADH + H+ (R07618, EC 1.8.1.4). Catalysed by dihydrolipoyl dehydrogenase: Dld.

Further reactions:
- (S)-Malate <=> Pyruvate + CO2. (S)-Malate + NADP+ <=> Pyruvate + CO2 + NADPH + H+ (R00216, EC 1.1.1.40). Catalysed by malate dehydrogenase (oxaloacetate-decarboxylating)(NADP+): Me3 (101702308), Me1 (101717382).
- Oxaloacetate <=> (S)-Malate. (S)-Malate + NAD+ <=> Oxaloacetate + NADH + H+ (R00342, EC 1.1.1.37). Catalysed by malate dehydrogenase: Mdh1 (101719728); malate dehydrogenase: Mdh2 (101713764).
- Phosphoenolpyruvate => Pyruvate. ATP + Pyruvate <=> ADP + Phosphoenolpyruvate (R00200, EC 2.7.1.40). Catalysed by pyruvate kinase: Pkm (101721034); pyruvate kinase isozymes R/L: Pklr (101701016).
- Acetyl phosphate => Acetate. Acetyl phosphate + H2O <=> Acetate + Orthophosphate (R00317, EC 3.6.1.7). Catalysed by acylphosphatase: Acyp1 (101720710), 101724176, Acyp2 (106007894).
- Acetyl-CoA => Acetate. Acetyl-CoA + H2O <=> CoA + Acetate (R00227, EC 3.1.2.1). Catalysed by acetyl-CoA hydrolase: Acot12 (101703913).
- Acetate <=> Acetyl adenylate. ATP + Acetate <=> Diphosphate + Acetyl adenylate (R00316, EC 6.2.1.1). Catalysed by acetyl-CoA synthetase: Acss2 (101703127), Acss1 (101718141).
- Acetyl adenylate <=> Acetyl-CoA. Acetyl adenylate + CoA <=> AMP + Acetyl-CoA (R00236, EC 6.2.1.1). Catalysed by acetyl-CoA synthetase: Acss2, Acss1.
- Acetyl-CoA => Acetoacetyl-CoA. 2 Acetyl-CoA <=> CoA + Acetoacetyl-CoA (R00238, EC 2.3.1.9). Catalysed by acetyl-CoA C-acetyltransferase: Acat1 (101709659), Acat2 (101712256).
- (S)-Malate <=> Pyruvate. (S)-Malate + NAD+ <=> Pyruvate + CO2 + NADH + H+ (R00214, EC 1.1.1.38). Catalysed by malate dehydrogenase (oxaloacetate-decarboxylating): Me2 (101702791).
- Pyruvate => Oxaloacetate. ATP + Pyruvate + HCO3- <=> ADP + Orthophosphate + Oxaloacetate (R00344, EC 6.4.1.1). Catalysed by pyruvate carboxylase: Pc (101711800).
- Acetyl-CoA => Malonyl-CoA. ATP + Acetyl-CoA + HCO3- <=> ADP + Orthophosphate + Malonyl-CoA (R00742, EC 6.4.1.2). Catalysed by acetyl-CoA carboxylase / biotin carboxylase 2: Acacb (101717399); acetyl-CoA carboxylase / biotin carboxylase 1: Acaca (101706028).
- (R)-Lactate => Pyruvate. (R)-Lactate + 2 Ferricytochrome c <=> Pyruvate + 2 Ferrocytochrome c + 2 H+ (R00197, EC 1.1.2.4). Catalysed by D-lactate dehydrogenase (cytochrome): Ldhd (101711260).
- Phosphoenolpyruvate => Pyruvate. Nucleoside triphosphate + Pyruvate <=> NDP + Phosphoenolpyruvate (R02320, EC 2.7.1.40). Catalysed by pyruvate kinase: Pkm; pyruvate kinase isozymes R/L: Pklr.
- Oxaloacetate <=> Phosphoenolpyruvate. GTP + Oxaloacetate <=> GDP + Phosphoenolpyruvate + CO2 (R00431, EC 4.1.1.32). Catalysed by phosphoenolpyruvate carboxykinase (GTP): Pck2 (101706336), Pck1 (101708730).
- Oxaloacetate <=> Phosphoenolpyruvate. ITP + Oxaloacetate <=> IDP + Phosphoenolpyruvate + CO2 (R00726, EC 4.1.1.32). Catalysed by phosphoenolpyruvate carboxykinase (GTP): Pck2, Pck1.
- (S)-Malate <=> Fumarate. (S)-Malate <=> Fumarate + H2O (R01082, EC 4.2.1.2). Catalysed by fumarate hydratase, class II: Fh (101715373).
- (S)-Lactate <=> Pyruvate. (S)-Lactate + NAD+ <=> Pyruvate + NADH + H+ (R00703, EC 1.1.1.27). Catalysed by L-lactate dehydrogenase: Ldhb (101699088), Ldhal6b (101703298), Ldha (101715364), Ldhc (101715932), 101724420.
- Ethanol <=> Acetaldehyde. Ethanol + NADP+ <=> Acetaldehyde + NADPH + H+ (R00746, EC 1.1.1.2). Catalysed by alcohol dehydrogenase (NADP+): Akr1a1 (101710959).
- Acetaldehyde <=> Acetate. Acetaldehyde + NAD+ + H2O <=> Acetate + NADH + H+ (R00710, EC 1.2.1.3). Catalysed by aldehyde dehydrogenase (NAD+): Aldh16a1 (101700529), Aldh1b1 (101701236), Aldh2 (101706449), Aldh3a2 (101711406); aldehyde dehydrogenase family 9 member A1: Aldh9a1 (101717741); aldehyde dehydrogenase family 7 member A1: Aldh7a1 (101711696).
- Ethanol <=> Acetaldehyde. Ethanol + NAD+ <=> Acetaldehyde + NADH + H+ (R00754, EC 1.1.1.1). Catalysed by S-(hydroxymethyl)glutathione dehydrogenase / alcohol dehydrogenase: 101707720, Adh5 (101717353).
- (R)-S-Lactoylglutathione => (R)-Lactate. (R)-S-Lactoylglutathione + H2O <=> Glutathione + (R)-Lactate (R01736, EC 3.1.2.6). Catalysed by hydroxyacylglutathione hydrolase: Hagh (101725432).
- (R)-Lactaldehyde <=> Methylglyoxal. (R)-Lactaldehyde + NAD+ <=> Methylglyoxal + NADH + H+ (R02527, EC 1.1.1.79). Catalysed by glyoxylate/hydroxypyruvate reductase: Grhpr (101701531).
- (R)-S-Lactoylglutathione <=> Methylglyoxal. (R)-S-Lactoylglutathione <=> Glutathione + Methylglyoxal (R02530, EC 4.4.1.5). Catalysed by lactoylglutathione lyase: Glo1 (101699804).

Compounds on the reference map, across all species:
Pyruvate; Acetyl-CoA; Acetate; Oxaloacetate; Succinate; Formate; Thiamin diphosphate; Phosphoenolpyruvate; Malonyl-CoA; Acetaldehyde; Fumarate; (S)-Malate; (S)-Lactate; Acetyl phosphate; (R)-Lactate; Acetoacetyl-CoA; (S)-Lactaldehyde; Ethanol; Methylglyoxal; (R)-Lactaldehyde; (R)-2-Hydroxybutane-1,2,4-tricarboxylate; (R)-2-Ethylmalate; alpha-Isopropylmalate; Acetylenedicarboxylate; (R)-S-Lactoylglutathione; 2-Hydroxyethylenedicarboxylate; 2-(alpha-Hydroxyethyl)thiamine diphosphate; Acetyl adenylate; 2-Propylmalate; Enzyme N6-(lipoyl)lysine; Enzyme N6-(dihydrolipoyl)lysine; [Dihydrolipoyllysine-residue acetyltransferase] S-acetyldihydrolipoyllysine

Name of this pathway: Pyruvate metabolism - Heterocephalus glaber (naked mole-rat)
KEGG pathway hgl00620
Class: Metabolism > Carbohydrate metabolism

Modules complete in this genome:
- Pyruvate oxidation, pyruvate => acetyl-CoA (M00307)

Related pathways:
- Glycolysis / Gluconeogenesis; Citrate cycle (TCA cycle); Fatty acid biosynthesis; Alanine, aspartate and glutamate metabolism; Glycine, serine and threonine metabolism; Valine, leucine and isoleucine biosynthesis; Glyoxylate and dicarboxylate metabolism; Propanoate metabolism; Butanoate metabolism; Nicotinate and nicotinamide metabolism
